One subsystem of EMBL GEMs Novibacillus thermophilus SG 1, a genome-scale metabolic model of Novibacillus thermophilus SG 1: 12 reactions and 6 genes.
The model file names no subsystems; reactions are grouped by the subsystem or pathway that their identifiers have in BiGG, VMH, KEGG or MetaCyc, so a group may be only a fragment of its pathway.

- S-Adenosyl-L-methionine + Cytosine <-> S-Adenosyl-L-homocysteine + H+ + 5-Methylcytosine in the cytosol. Cytosine 5 methyltransferase (EC 2.1.1.37), no gene assigned.
- S-Adenosyl-L-homocysteine + H2O <-> Adenosine + L-Homocysteine in the cytosol. Adenosylhomocysteinase (EC 3.3.1.1), encoded by WP_077719371.1.
- Acetyl-CoA + L-Homoserine <-> Coenzyme A + O Acetyl L homoserine in the cytosol. Homoserine O trans acetylase (EC 2.3.1.31), encoded by WP_077719141.1.
- Hydrogen sulfide + O Acetyl L homoserine -> Acetate + H+ + L-Homocysteine in the cytosol. O acetylhomoserine  thiol  lyase (EC 2.5.1.49), encoded by WP_077719141.1 or WP_077719770.1.
- L-Cysteine + O Acetyl L homoserine -> Acetate + L-Cystathionine + H+ in the cytosol. Metb1 (EC 2.5.1.48), encoded by WP_077719770.1.
- L-Cystathionine + H2O -> 2-Oxobutanoate + L-Cysteine + Ammonium in the cytosol. Cystathionine g lyase (EC 4.4.1.1), encoded by WP_077718593.1 or WP_077720659.1.
- L-Cysteine + O-Succinyl-L-homoserine -> L-Cystathionine + H+ + Succinate in the cytosol. O-succinylhomoserine lyase (L-cysteine) (EC 2.5.1.48), encoded by WP_077719141.1 or WP_077719770.1 or WP_077720659.1.
- L-Cystathionine + H2O -> L-Homocysteine + Ammonium + Pyruvate in the cytosol. Cystathionine b-lyase (EC 4.4.1.8), encoded by WP_077718593.1 or WP_077718675.1.
- L-Homoserine + Succinyl-CoA -> Coenzyme A + O-Succinyl-L-homoserine in the cytosol. Homoserine O-succinyltransferase (EC 2.3.1.46), no gene assigned.
- Hydrogen sulfide + O-Succinyl-L-homoserine -> H+ + L-Homocysteine + Succinate in the cytosol. O-succinylhomoserine lyase (H2S) (EC 2.5.1.48), encoded by WP_077719141.1 or WP_077719770.1 or WP_077720659.1.
- H2O + O-Succinyl-L-homoserine -> 2-Oxobutanoate + H+ + Ammonium + Succinate in the cytosol. O succinylhomoserine lyase  elimination   reversible (EC 4.2.99.9), encoded by WP_077719770.1 or WP_077720659.1.
- H2O + L-Methionine -> 2-Oxobutanoate + Ammonium + Methanethiol in the cytosol. Methionine g lyase (EC 4.4.1.11), encoded by WP_077718593.1.

Genes: WP_077719371.1, WP_077719141.1, WP_077719770.1, WP_077718593.1, WP_077720659.1, WP_077718675.1

Subsystem: Methionine Metabolism